A KEGG organism pathway
Organism: Pseudomonas nitroreducens (Prokaryotes > Bacteria > other Gammaproteobacteria > Pseudomonas)
Projected from a reference pathway through KEGG orthologs, so not all of it need apply to this organism.

Genes
- dnaQ (G5B91_12625): DNA polymerase III subunit epsilon [K02342; EC 2.7.7.7]
- G5B91_23945: 3'-5' exonuclease [K02342; EC 2.7.7.7]
- dnaE (G5B91_09390): DNA polymerase III subunit alpha [K02337; EC 2.7.7.7]
- dnaX (G5B91_20475): DNA polymerase III subunit gamma/tau [K02343; EC 2.7.7.7]
- G5B91_21785: DNA polymerase III subunit delta' [K02341; EC 2.7.7.7]
- G5B91_03995: DNA polymerase III subunit delta [K02340; EC 2.7.7.7]
- G5B91_25830: DNA polymerase III subunit chi [K02339; EC 2.7.7.7]
- dnaN (G5B91_00010): DNA polymerase III subunit beta [K02338; EC 2.7.7.7]
- dnaN (G5B91_33480): DNA polymerase III subunit beta [K02338; EC 2.7.7.7]
- dnaB (G5B91_10960): replicative DNA helicase [K02314; EC 5.6.2.3]
- G5B91_25690: replicative DNA helicase [K02314; EC 5.6.2.3]
- dnaB (G5B91_29350): replicative DNA helicase [K02314; EC 5.6.2.3]
- G5B91_02965: DNA primase [K02316; EC 2.7.7.101]
- ssb (G5B91_03615): single-stranded DNA-binding protein [K03111]
- G5B91_07300: single-stranded DNA-binding protein [K03111]
- ssb (G5B91_10830): single-stranded DNA-binding protein [K03111]
- G5B91_20805: single-stranded DNA-binding protein [K03111]
- rnhA (G5B91_12620): ribonuclease HI [K03469; EC 3.1.26.4]
- rnhB (G5B91_09385): ribonuclease HII [K03470; EC 3.1.26.4]
- polA (G5B91_01065): DNA polymerase I [K02335; EC 2.7.7.7]
- ligA (G5B91_20505): NAD-dependent DNA ligase LigA [K01972; EC 6.5.1.2]
- ligB (G5B91_29980): NAD-dependent DNA ligase LigB [K01972; EC 6.5.1.2]

This pathway is DNA replication - Pseudomonas nitroreducens.
KEGG pathway pnt03030
Class: Genetic Information Processing > Replication and repair
